One subsystem of EMBL GEMs Sulfurihydrogenibium subterraneum DSM 15120, a genome-scale metabolic model of Sulfurihydrogenibium subterraneum DSM 15120: 5 reactions and 3 genes.
The model file names no subsystems; reactions are grouped by the subsystem or pathway that their identifiers have in BiGG, VMH, KEGG or MetaCyc, so a group may be only a fragment of its pathway.

1. Acetate kinase, EC 2.7.2.15
   Acetate + ATP <-> Acetyl phosphate + ADP  (cytosol)

2. Acetyl-CoA synthetase, EC 6.2.1.1
   Acetate + ATP + Coenzyme A -> Acetyl-CoA + AMP + Diphosphate  (cytosol)
   Genes: WP_028950423.1

3. Acetaldehyde dehydrogenase
   Acetyl-CoA + 2 H+ + 2 Nicotinamide adenine dinucleotide - reduced -> Coenzyme A + Ethanol + 2 Nicotinamide adenine dinucleotide  (cytosol)

4. D-lactate dehydrogenase, EC 1.1.1.28
   D-Lactate + Nicotinamide adenine dinucleotide <-> H+ + Nicotinamide adenine dinucleotide - reduced + Pyruvate  (cytosol)
   Genes: WP_028950293.1

5. Oxaloacetate decarboxylase, EC 4.1.1.3
   H+ + Oxaloacetate -> CO2 + Pyruvate  (cytosol)
   Genes: WP_028949832.1

Genes: WP_028950423.1, WP_028950293.1, WP_028949832.1

Subsystem: Pyruvate metabolism